Carbohydrate-active enzymes of one genome, by CAZy family (locus or protein name [GenBank protein]).
Glycoside Hydrolases (GH) in 27 proteins; GlycosylTransferases (GT) in 45 proteins; Carbohydrate Esterases (CE) in 17 proteins; Carbohydrate-Binding Modules (CBM) in 5 proteins

GH1
  BAB76_15955 [ANO10141.1]
GH3
  BAB76_23105 [ANO11399.1]
GH6
  BAB76_24705 [ANO11688.1]
GH13
  BAB76_08220 [ANO08797.1]
  BAB76_07720 [ANO12038.1]
GH15
  BAB76_02895 [ANO11921.1]
  BAB76_08620 [ANO08867.1]
GH16
  BAB76_24515 [ANO11655.1]
  BAB76_09145 [ANO08963.1]
GH27
  BAB76_22340 [ANO11266.1]
GH38
  BAB76_21955 [ANO11198.1]
GH57
  BAB76_16835 (fragment) [ANO12256.1]
GH63
  BAB76_25415 [ANO11809.1]
GH76
  BAB76_22105 [ANO11224.1]
GH183
  BAB76_17285 [ANO10376.1]
  BAB76_01630 [ANO07679.1]
GH184
  BAB76_01785 [ANO07705.1]
GHnc
  BAB76_07190 [ANO08626.1]
  BAB76_08390 [ANO08825.1]
  BAB76_04675 [ANO08189.1]
  BAB76_21220 [ANO11069.1]
  BAB76_06185 [ANO08456.1]
  BAB76_07945 [ANO08756.1]
  BAB76_24725 [ANO11691.1]
  BAB76_24820 [ANO11708.1]
GT1
  BAB76_24240 (fragment) [ANO11609.1]
  BAB76_24290 [ANO11616.1]
  BAB76_24285 [ANO11615.1]
  BAB76_15300 [ANO10032.1]
  BAB76_21340 [ANO11090.1]
  BAB76_21380 [ANO12353.1]
  BAB76_21355 [ANO11093.1]
  BAB76_24245 (fragment) [ANO11610.1]
GT2
  BAB76_01025 [ANO07579.1]
  BAB76_10960 [ANO09279.1]
  BAB76_19870 [ANO10847.1]
  BAB76_02530 [ANO07827.1]
  BAB76_00865 [ANO07550.1]
  BAB76_04960 [ANO08239.1]
  BAB76_18460 [ANO12284.1]
GT4
  BAB76_23210 [ANO11418.1]
  BAB76_16840 [ANO10296.1]
  BAB76_05390 [ANO08314.1]
  BAB76_10835 [ANO09259.1]
  BAB76_07110 [ANO12024.1]
  BAB76_05415 [ANO08319.1]
  BAB76_05410 [ANO08318.1]
  BAB76_09835 [ANO09085.1]
  BAB76_20480 [ANO10945.1]
  BAB76_14440 [ANO09886.1]
  BAB76_21115 [ANO11052.1]
GT20
  BAB76_21545 [ANO11127.1]
GT28
  BAB76_09985 [ANO12085.1]
GT35
  BAB76_09215 [ANO08977.1]
  BAB76_07725 [ANO08716.1]
GT39
  BAB76_05955 [ANO08415.1]
GT51
  BAB76_25320 [ANO11793.1]
  BAB76_01955 [ANO07734.1]
GT53
  BAB76_00955 [ANO07567.1]
  BAB76_00935 [ANO07563.1]
  BAB76_00940 [ANO07564.1]
GT81
  BAB76_07085 [ANO08607.1]
GT85
  BAB76_00960 [ANO07568.1]
GT87
  BAB76_06880 [ANO08572.1]
  BAB76_01310 [ANO07625.1]
  BAB76_09880 [ANO09092.1]
  BAB76_00480 [ANO07484.1]
GT89
  BAB76_00880 [ANO07553.1]
GT119
  BAB76_09980 [ANO09111.1]
  BAB76_00185 [ANO07429.1]
CE1
  BAB76_00895 [ANO07556.1]
  BAB76_08290 [ANO08810.1]
  BAB76_00885 [ANO07554.1]
  BAB76_00890 [ANO07555.1]
CE4
  BAB76_06570 [ANO08523.1]
  BAB76_14670 [ANO09922.1]
  BAB76_02220 [ANO07777.1]
CE5
  BAB76_16355 [ANO10210.1]
  BAB76_19220 [ANO10727.1]
  BAB76_19210 [ANO10725.1]
  BAB76_19445 [ANO10767.1]
  BAB76_19225 [ANO10728.1]
  BAB76_22845 [ANO11352.1]
CE9
  BAB76_01715 [ANO07696.1]
CE14
  BAB76_06390 [ANO08490.1]
  BAB76_06935 [ANO08582.1]
  BAB76_20905 [ANO11016.1]
CBM2
  BAB76_12700 [ANO09591.1]
CBM48+GH13
  BAB76_07715 [ANO08715.1]
  BAB76_13420 [ANO09710.1]
CBM50
  BAB76_11805 [ANO09433.1]
CBM50+CBM50
  BAB76_24845 [ANO11710.1]

This is Mycobacteroides abscessus FLAC028.